Tyrosine metabolism - Mucilaginibacter rubeus
KEGG pathway mrub00350
Organism: Mucilaginibacter rubeus (Prokaryotes > Bacteria > Bacteroidota > Mucilaginibacter)
Genes are placed on KEGG's reference pathway by orthology. The organism may not use every step.
Class: Metabolism > Amino acid metabolism

[Tyrosine degradation, tyrosine => homogentisate (module M00044, partly present)]
(1) L-Tyrosine <=> 3-(4-Hydroxyphenyl)pyruvate. L-Tyrosine + 2-Oxoglutarate <=> 3-(4-Hydroxyphenyl)pyruvate + L-Glutamate (R00734, EC 2.6.1.1, 2.6.1.9). Catalysed by aspartate aminotransferase: DEO27_004900, DEO27_011160, DEO27_027505; histidinol-phosphate aminotransferase: DEO27_007230, hisC (DEO27_013960).
(2) 3-(4-Hydroxyphenyl)pyruvate => Homogentisate. 3-(4-Hydroxyphenyl)pyruvate + Oxygen <=> Homogentisate + CO2 (R02521, EC 1.13.11.27). Catalysed by 4-hydroxyphenylpyruvate dioxygenase: hppD (DEO27_001850).
(3) Homogentisate => 4-Maleylacetoacetate. Homogentisate + Oxygen <=> 4-Maleylacetoacetate (R02519, EC 1.13.11.5). Catalysed by homogentisate 1,2-dioxygenase: DEO27_001855.
(4) 4-Maleylacetoacetate => 4-Fumarylacetoacetate. Reaction R03181. No gene is listed for this step.
(5) 4-Fumarylacetoacetate => Acetoacetate + Fumarate. Acetoacetate + Fumarate <=> 4-Fumarylacetoacetate + H2O (R01364, EC 3.7.1.2). Catalysed by fumarylacetoacetate (FAA) hydrolase: DEO27_001865.

[Further reactions]
* Tyramine => 4-Hydroxyphenylacetaldehyde. Tyramine + H2O + Oxygen <=> 4-Hydroxyphenylacetaldehyde + Ammonia + Hydrogen peroxide (R02382, EC 1.4.3.4). Catalysed by monoamine oxidase: DEO27_006450, DEO27_007225.
* Dopamine => 3,4-Dihydroxyphenylacetaldehyde. Dopamine + H2O + Oxygen <=> 3,4-Dihydroxyphenylacetaldehyde + Ammonia + Hydrogen peroxide (R04300, EC 1.4.3.4). Catalysed by monoamine oxidase: DEO27_006450, DEO27_007225.
* 3-Methoxytyramine => 3-Methoxy-4-hydroxyphenylacetaldehyde. 3-Methoxytyramine + H2O + Oxygen <=> 3-Methoxy-4-hydroxyphenylacetaldehyde + Hydrogen peroxide + Ammonia (R04890, EC 1.4.3.4). Catalysed by monoamine oxidase: DEO27_006450, DEO27_007225.
* L-Noradrenaline => 3,4-Dihydroxymandelaldehyde. L-Noradrenaline + H2O + Oxygen <=> 3,4-Dihydroxymandelaldehyde + Ammonia + Hydrogen peroxide (R02532, EC 1.4.3.4). Catalysed by monoamine oxidase: DEO27_006450, DEO27_007225.
* L-Normetanephrine => 3-Methoxy-4-hydroxyphenylglycolaldehyde. L-Normetanephrine + H2O + Oxygen <=> 3-Methoxy-4-hydroxyphenylglycolaldehyde + Ammonia + Hydrogen peroxide (R04893, EC 1.4.3.4). Catalysed by monoamine oxidase: DEO27_006450, DEO27_007225.
* L-Adrenaline => 3,4-Dihydroxymandelaldehyde. L-Adrenaline + H2O + Oxygen <=> 3,4-Dihydroxymandelaldehyde + Methylamine + Hydrogen peroxide (R02919, EC 1.4.3.4). Catalysed by monoamine oxidase: DEO27_006450, DEO27_007225.
* L-Metanephrine => 3-Methoxy-4-hydroxyphenylglycolaldehyde. L-Metanephrine + H2O + Oxygen <=> 3-Methoxy-4-hydroxyphenylglycolaldehyde + Hydrogen peroxide + Methylamine (R04894, EC 1.4.3.4). Catalysed by monoamine oxidase: DEO27_006450, DEO27_007225.
* 3,4-Dihydroxyphenylethyleneglycol <=> 3,4-Dihydroxymandelaldehyde. 3,4-Dihydroxyphenylethyleneglycol + NAD+ <=> 3,4-Dihydroxymandelaldehyde + NADH + H+ (R04880, EC 1.1.1.1). Catalysed by S-(hydroxymethyl)glutathione dehydrogenase / alcohol dehydrogenase: DEO27_021405; alcohol dehydrogenase, propanol-preferring: adhP (DEO27_011740).
